# Protein biosynthesis > ribosome biogenesis > large ribosomal subunit (LSU) > LSU processome > 60S ribosomal subunit cytoplasmic maturation > maturation factor (NSA2)

Organism: Fragaria vesca
Source: MapMan bin assignment (PLAZA 5.0)

Genes assigned to this bin (2):
- FvH4_1g24730
- FvH4_1g24810

Identifier: 17.1.2.2.3.3
Parent bin: Protein biosynthesis > ribosome biogenesis > large ribosomal subunit (LSU) > LSU processome > 60S ribosomal subunit cytoplasmic maturation
